Pyrimidine synthesis in Eubacterium pyruvativorans KHPC4
Subsystem of AGORA2 Eubacterium pyruvativorans KHPC4, a genome-scale metabolic model of Eubacterium pyruvativorans KHPC4, version 2.01. It holds 12 reactions and 17 genes.

reaction | equation | compartment | EC | gene rule | PMID
CBPS: Carbamoyl-Phosphate Synthase (Glutamine-Hydrolysing) | 2 ATP + L-glutamine + H2O + Bicarbonate => 2 ADP + Carbamoyl phosphate + L-glutamate + 2 H+ + phosphate | cytosol | 6.3.5.5 | BM268_RS09545 and BM268_RS09540 | -
ASPCT: aspartate carbamoyltransferase | L-aspartate + Carbamoyl phosphate => N-Carbamoyl-L-aspartate + H+ + phosphate | cytosol | 2.1.3.2 | BM268_RS01565 or BM268_RS01560 | -
DHORTS: Dihydroorotase | (S)-dihydroorotate + H2O <=> N-Carbamoyl-L-aspartate + H+ | cytosol | 3.5.2.3 | BM268_RS01590 | -
CTPS2: CTP Synthase (Glutamine) | ATP + L-glutamine + H2O + UTP => ADP + CTP + L-glutamate + 2 H+ + phosphate | cytosol | 6.3.4.2 | BM268_RS04630 | -
DHORD2: dihydoorotic acid dehydrogenase (quinone8) | (S)-dihydroorotate + Ubiquinone-8 => Orotate + Ubiquinol-8 | cytosol | 1.3.5.2 | BM268_RS01585 and BM268_RS01580 | -
OROTPT: Orotidine-5-phosphate pyrophosphate phosphoribosyltransferase | Orotate + 5-Phospho-alpha-D-ribose 1-diphosphate => Orotidine 5-phosphate + Diphosphate | cytosol | 2.4.2.10 | BM268_RS01570 | -
OMPDC: Orotidine-5-Phosphate Decarboxylase | H+ + Orotidine 5-phosphate => CO2 + UMP | cytosol | 4.1.1.23 | BM268_RS01575 | -
DHORD5: dihydroorotic acid (menaquinone-8) | (S)-dihydroorotate + Menaquinone 8 => Menaquinol 8 + Orotate | cytosol | 1.3.5.2 | BM268_RS01585 and BM268_RS01580 | -
URIK1: Uridine Kinase (ATP:Uridine) | ATP + Uridine => ADP + H+ + UMP | cytosol | 2.7.1.213, 2.7.1.48 | BM268_RS05305 | -
URIK2: uridine kinase (GTP:Uridine) | GTP + Uridine => GDP + H+ + UMP | cytosol | 2.7.1.48 | BM268_RS05305 | -
URIK3: uridine kinase (ITP:Uridine) | ITP(3-) + Uridine => H+ + IDP(3-) + UMP | cytosol | 2.7.1.48 | BM268_RS05305 | -
YUMPS: yUMP synthetase | alpha-D-Ribose 5-phosphate + uracil <=> H2O + Pseudouridine 5-phosphate | cytosol | 4.2.1.70 | (BM268_RS03345 and BM268_RS02085) or unknown genes and (BM268_RS02520 or BM268_RS02935) and BM268_RS09245 and BM268_RS02135) | -